Glycerol degradation via glycerol kinase pathway in Delphinapterus leucas

Class: Polyol metabolism. Proteins placed by automatic annotation (unreviewed entries).

Sub-pathway: sn-glycerol 3-phosphate from glycerol
Step 1 of 1: glycerol kinase (EC 2.7.1.30). Genes: GK5 (A0A2Y9NWH6)
  glycerol + ATP = sn-glycerol 3-phosphate + ADP + H(+) [RHEA:21644]

Not placed at a step:
Other members. Genes: GK (A0A2Y9M6N2), LOC111172100 (A0A2Y9MPY1), GK2 (A0A2Y9QC97)
